Organism: Brassica oleracea
Source: MapMan bin assignment (PLAZA 5.0)

Genes assigned to this bin (19):
BolC4t25382H BolC6t38378H BolC7t40880H BolC2t09300H BolC8t51718H BolC8t50571H BolC7t46585H BolC1t02886H BolC8t50574H BolC6t39890H BolC1t00258H BolC7t42907H BolC7t41171H BolC5t30529H BolC8t50254H BolC4t26656H BolC7t43077H BolC6t39990H BolC9t59290H

MapMan bin: RNA biosynthesis > transcriptional regulation > transcription factor (SRS)
Identifier: 15.5.45
Parent bin: RNA biosynthesis > transcriptional regulation
